A KEGG organism pathway
Organism: Bison bison bison (American bison) (Eukaryotes > Animals > Mammals > Artiodactyla)
Derived from the reference map by orthology, which does not show that the pathway is active here.

Reactions
  Malonyl-[acp] methyl ester => 3-Ketoglutaryl-[acp] methyl ester. Malonyl-[acp] methyl ester + Malonyl-[acyl-carrier protein] <=> 3-Ketoglutaryl-[acp] methyl ester + CO2 + Acyl-carrier protein (R10115, EC 2.3.1.179). Catalysed by 3-oxoacyl-[acyl-carrier-protein] synthase II: OXSM (104993242).
  Glutaryl-[acp] methyl ester => 3-Ketopimeloyl-[acp] methyl ester. Glutaryl-[acp] methyl ester + Malonyl-[acyl-carrier protein] <=> 3-Ketopimeloyl-[acp] methyl ester + CO2 + Acyl-carrier protein (R10119, EC 2.3.1.179). Catalysed by 3-oxoacyl-[acyl-carrier-protein] synthase II: OXSM.
  Biotin => Biotinyl-5'-AMP. ATP + Biotin <=> Diphosphate + Biotinyl-5'-AMP (R01074, EC 6.3.4.10, 6.3.4.11, 6.3.4.15, 6.3.4.9). Catalysed by biotin---protein ligase: HLCS (104984888).
  Biotinyl-5'-AMP => Holo-[carboxylase]. Biotinyl-5'-AMP + Apo-[carboxylase] <=> AMP + Holo-[carboxylase] (R05145, EC 6.3.4.10, 6.3.4.11, 6.3.4.15, 6.3.4.9). Catalysed by biotin---protein ligase: HLCS.
  Biocytin => L-Lysine + Biotin. Biocytin + H2O <=> Biotin + L-Lysine (R01077, EC 3.5.1.12). Catalysed by biotinidase: BTD (105000736).

Name of this pathway: Biotin metabolism - Bison bison bison (American bison)
KEGG pathway bbis00780
Class: Metabolism > Metabolism of cofactors and vitamins
